Organism: Talaromyces stipitatus ATCC 10500. Proteins placed by automatic annotation (unreviewed entries).

Sub-pathway: dimethylallyl diphosphate from isopentenyl diphosphate
Step 1 of 1: isopentenyl-diphosphate Delta-isomerase (EC 5.3.3.2). Genes: TSTA_020210 (B8MES9)
  isopentenyl diphosphate = dimethylallyl diphosphate [RHEA:23284]

Pathway: dimethylallyl diphosphate biosynthesis (isoprenoid biosynthesis) in Talaromyces stipitatus ATCC 10500.
